One subsystem of AGORA2 Rahnella aquatilis CIP 78 65 ATCC 33071, a genome-scale metabolic model of Rahnella aquatilis CIP 78 65 ATCC 33071, version 2.01: 7 reactions and 10 genes.

1. N-acetylglutamate synthase, EC 2.3.1.1
   Acetyl-CoA + L-glutamate → N-acetyl-L-glutamate(2-) + CoA + H+  (cytosol)
   Genes: RAHAQ2_RS04315

2. Acetylornithine deacetylase, reversible, EC 3.5.1.14, 3.5.1.16
   N(2)-acetyl-L-ornithine + H2O ⇌ Acetate + Ornithine  (cytosol)
   Genes: RAHAQ2_RS12015 or RAHAQ2_RS21280 or RAHAQ2_RS12040

3. ornithine carbamoyltransferase, EC 2.1.3.3
   Carbamoyl phosphate + Ornithine ⇌ L-citrulline + H+ + phosphate  (cytosol)
   Genes: RAHAQ2_RS19255 or RAHAQ2_RS19230

4. Ornithine Decarboxylase, EC 4.1.1.17
   H+ + Ornithine → CO2 + Putrescine  (cytosol)
   Genes: RAHAQ2_RS17605 or RAHAQ2_RS17910

5. Spermidine Synthase, EC 2.5.1.16
   S-Adenosylmethioninamine + Putrescine → 5-Methylthioadenosine + H+ + Spermidine  (cytosol)
   Genes: RAHAQ2_RS18195

6. N-acetyl-g-glutamyl-phosphate reductase, EC 1.2.1.38
   2-acetamido-5-oxopentanoate + NADP+ + phosphate ⇌ N-acetyl-L-gamma-glutamyl phosphate(3-) + H+ + NADPH  (cytosol)
   Genes: RAHAQ2_RS21275

7. L-Glutamate 5-Semialdehyde Dehydratase (Spontaneous)
   L-Glutamate 5-semialdehyde → 1-Pyrroline-5-carboxylate + H2O + H+  (cytosol)

Subsystem: Urea cycle